# Valine, leucine and isoleucine degradation - Desulfitobacterium elongatum NIT-TF6
KEGG pathway delo00280
Organism: Desulfitobacterium elongatum NIT-TF6
Genes are placed on KEGG's reference pathway by orthology. The organism may not use every step.
Only part of this genome's gene assignments is listed here.
Class: Metabolism > Amino acid metabolism

Reactions:
* (S)-2-Methylbutanoyl-CoA => 2-Methylbut-2-enoyl-CoA. (S)-2-Methylbutanoyl-CoA + Acceptor <=> 2-Methylbut-2-enoyl-CoA + Reduced acceptor (R03172, EC 1.3.8.1). Catalysed by butyryl-CoA dehydrogenase: DESULF6_22870.
* 2-Methylpropanoyl-CoA => 2-Methylprop-2-enoyl-CoA. 2-Methylpropanoyl-CoA + Acceptor <=> 2-Methylprop-2-enoyl-CoA + Reduced acceptor (R02661, EC 1.3.8.1). Catalysed by butyryl-CoA dehydrogenase: DESULF6_22870.
